DUMP biosynthesis in Acinetobacter ursingii ANC 3649

Class: Pyrimidine metabolism. Proteins placed by automatic annotation (unreviewed entries).

Sub-pathway: dUMP from dCTP (dUTP route)
Step 1 of 2: dCTP deaminase (EC 3.5.4.13). Genes: dcd (F942_02918, N9BZB1)
  dCTP + H2O + H(+) = dUTP + NH4(+) [RHEA:22680]
Step 2 of 2: dUTP diphosphatase (EC 3.6.1.23). Genes: dut (F942_01280, N9C2D9)
  dUTP + H2O = dUMP + diphosphate + H(+) [RHEA:10248]
